Organism: Mus musculus (translated from human by orthology)
Evidence: text mining, prediction, high-throughput screens or automatic expansion of pathway diagrams; not curated as such by hand

Text-mined or predicted regulation:
Transcription factors without a cited paper, each regulates transcription of [this gene product]: Cebpa, Ctcf, E2f4, Egr1, Esr1, Ets1, Fos, Foxa1, Gata3, Hnf4a, Mitf, Prdm14, Sox2, Stat1, Tal1, Tfap2c, Tp53, Znf263 [PAZAR, DoRothEA confidence D]; E2f1 [ENCODE-proximal, PAZAR, DoRothEA confidence D]

Target: Mboat1
Identifier: Q8BH98
Protein name: Membrane-bound glycerophospholipid O-acyltransferase 1